Organism: Rhodopseudomonas pseudopalustris. Proteins placed by automatic annotation (unreviewed entries).

Sub-pathway: 2-hydroxy-3-oxosuccinate from L-tartrate
Step 1 of 1: D-malate dehydrogenase (decarboxylating) (EC 1.1.1.83); tartrate dehydrogenase (EC 1.1.1.93); tartrate decarboxylase (EC 4.1.1.73). Genes: SAMN05444123_104116 (A0A1H8RUH1)
  (R)-malate + NAD(+) = pyruvate + CO2 + NADH [RHEA:18365]
  (2R,3S)-tartrate + NAD(+) = 2-hydroxy-3-oxosuccinate + NADH + H(+) [RHEA:16457]
  (2R,3R)-tartrate + H(+) = (R)-glycerate + CO2 [RHEA:13317]
  (2R,3R)-tartrate + NAD(+) = 2-hydroxy-3-oxosuccinate + NADH + H(+) [RHEA:15209]
  tartrate + NAD(+) = 2-hydroxy-3-oxosuccinate + NADH + H(+) [RHEA:18853]

Pathway: tartrate degradation (carbohydrate acid metabolism) in Rhodopseudomonas pseudopalustris.
